# Other types of O-glycan biosynthesis - Capsella rubella (pink shepherd's-purse)
KEGG pathway crb00514
Organism: Capsella rubella (pink shepherd's-purse) (Eukaryotes > Plants > Eudicots > Mustard family)
Derived from the reference map by orthology, which does not show that the pathway is active here.
Class: Metabolism > Glycan biosynthesis and metabolism

## Reactions
* GDP-L-fucose + [Protein]-L-serine <=> GDP + G13052 (R09295, EC 2.4.1.221). Catalysed by peptide-O-fucosyltransferase: 17876462, 17899186, 17899564.
* UDP-N-acetyl-D-glucosamine + [Protein]-L-serine <=> UDP + G12573 (R09304, EC 2.4.1.255). Catalysed by protein O-GlcNAc transferase: 17891396, 17892186.

## Other genes on the map
* 17891431: peptidyl serine alpha-galactosyltransferase [K20781; EC 2.4.1.-]
* 17881438: hydroxyproline O-arabinosyltransferase 3 [K20782; EC 2.4.2.58]
* 17882682: hydroxyproline O-arabinosyltransferase 1 [K20782; EC 2.4.2.58]
* 17890411: hydroxyproline O-arabinosyltransferase 2 [K20782; EC 2.4.2.58]
* 17895075: arabinosyltransferase RRA2 [K20783; EC 2.4.2.-]
* 17895309: arabinosyltransferase RRA1 [K20783; EC 2.4.2.-]
* 17896632: arabinosyltransferase RRA1 [K20783; EC 2.4.2.-]
* 17898955: arabinosyltransferase RRA3 [K20783; EC 2.4.2.-]
* 17889320: arabinosyltransferase XEG113 [K20784; EC 2.4.2.-]
